Organism: Alloscardovia omnicolens F0580. Proteins placed by automatic annotation (unreviewed entries).

Sub-pathway: AMP from IMP
Step 1 of 2: adenylosuccinate synthase (EC 6.3.4.4). Genes: purA (HMPREF9244_00094, U1RC97)
  IMP + L-aspartate + GTP = N(6)-(1,2-dicarboxyethyl)-AMP + GDP + phosphate + 2 H(+) [RHEA:15753]

Pathway: AMP biosynthesis via de novo pathway (purine metabolism) in Alloscardovia omnicolens F0580.
